Organism: Brevibacterium antiquum. Proteins placed by automatic annotation (unreviewed entries).

Other members. Genes: lspA (BANT10_00073, A0A2H1HMG8)

Pathway: lipoprotein biosynthesis (signal peptide cleavage) (protein modification) in Brevibacterium antiquum.
